Organism: Musa acuminata
Source: MapMan bin assignment (PLAZA 5.0)

Genes assigned to this bin (1):
- Ma04_g29920

MapMan bin: Chromatin organisation > post-translational histone modification > histone acetylation > NuA4 histone acetyltransferase complex > TINTIN module > component EAF7
Identifier: 12.3.1.1.3.1
Parent bin: Chromatin organisation > post-translational histone modification > histone acetylation > NuA4 histone acetyltransferase complex > TINTIN module
